One subsystem of Gut microbiome atlas model msp_1298, a genome-scale metabolic model of unclassified Clostridiales 5 (metagenomic species pangenome msp_1298): 3 reactions.
The model file names no subsystems; reactions are grouped by the subsystem or pathway that their identifiers have in BiGG, VMH, KEGG or MetaCyc, so a group may be only a fragment of its pathway.

reaction | equation | compartment | EC | gene rule | PMID
Formate:NADP+ oxidoreductase | NADP + Formate → NADPH + CO2 | cytosol | 1.2.1.43 | - | -
ATP:D-fructose-6-phosphate 1-phosphotransferase | ATP + D-fructose-6-phosphate → ADP + D-fructose-1,6-bisphosphate | cytosol | 2.7.1.11 | - | -
D-Fructose-1,6-bisphosphate 1-phosphohydrolase | H2O + D-fructose-1,6-bisphosphate → Phosphate + H+ + D-fructose-6-phosphate | cytosol | 3.1.3.11 | - | -

Subsystem: Methane metabolism